Organism: Pyxidicoccus fallax. Proteins placed by automatic annotation (unreviewed entries).

Sub-pathway: glycine from L-serine
Step 1 of 1: glycine hydroxymethyltransferase (EC 2.1.2.1). Genes: glyA (HG543_00410, A0A848L4F2)
  (6R)-5,10-methylene-5,6,7,8-tetrahydrofolate + glycine + H2O = (6S)-5,6,7,8-tetrahydrofolate + L-serine [RHEA:15481]

Pathway: glycine biosynthesis (amino-acid biosynthesis) in Pyxidicoccus fallax.
